Ubiquinone biosynthesis in Pseudomonas spelaei

Class: Cofactor biosynthesis. Proteins placed by automatic annotation (unreviewed entries).

Member: chorismate lyase (EC 4.1.3.40). Genes: ubiC (GNF76_06795, A0A6I3W1M8)
  chorismate = 4-hydroxybenzoate + pyruvate [RHEA:16505]
Member: 4-hydroxybenzoate polyprenyltransferase (EC 2.5.1.39). Genes: ubiA (GNF76_06790, A0A6I3WBH2)
  all-trans-octaprenyl diphosphate + 4-hydroxybenzoate = 4-hydroxy-3-(all-trans-octaprenyl)benzoate + diphosphate [RHEA:27782]
Member: 2-methoxy-6-polyprenyl-1,4-benzoquinol methylase (EC 2.1.1.201); demethylmenaquinone methyltransferase (EC 2.1.1.163). Genes: ubiE (GNF76_09455, A0A6I3WBJ4)
  a 2-methoxy-6-(all-trans-polyprenyl)benzene-1,4-diol + S-adenosyl-L-methionine = a 5-methoxy-2-methyl-3-(all-trans-polyprenyl)benzene-1,4-diol + S-adenosyl-L-homocysteine + H(+) [RHEA:28286]
  a 2-demethylmenaquinol + S-adenosyl-L-methionine = a menaquinol + S-adenosyl-L-homocysteine + H(+) [RHEA:42640]
Member: 4-hydroxy-3-polyprenylbenzoate decarboxylase (EC 4.1.1.98). Genes: ubiD (GNF76_13285, A0A6I3W403)
  a 4-hydroxy-3-(all-trans-polyprenyl)benzoate + H(+) = a 2-(all-trans-polyprenyl)phenol + CO2 [RHEA:41680]
Member: 3-demethylubiquinol 3-O-methyltransferase (EC 2.1.1.64); 2-polyprenyl-6-hydroxyphenol methylase (EC 2.1.1.222). Genes: ubiG (GNF76_16970, A0A6I3WHP0)
  a 3-demethylubiquinol + S-adenosyl-L-methionine = a ubiquinol + S-adenosyl-L-homocysteine + H(+) [RHEA:44380]
  a 3-(all-trans-polyprenyl)benzene-1,2-diol + S-adenosyl-L-methionine = a 2-methoxy-6-(all-trans-polyprenyl)phenol + S-adenosyl-L-homocysteine + H(+) [RHEA:31411]
Member: 3-demethoxyubiquinol 3-hydroxylase (EC 1.14.99.60). Genes: coq7 (GNF76_17725, A0A6I3WE47)
  a 5-methoxy-2-methyl-3-(all-trans-polyprenyl)benzene-1,4-diol + AH2 + O2 = a 3-demethylubiquinol + A + H2O [RHEA:50908]
Other members. Genes: ubiH (GNF76_13365, A0A6I3W527), ubiB (GNF76_09465, A0A6I3W9E5), ubiK (GNF76_07220, A0A6I3WA76), ubiJ (GNF76_09460, A0A6I3WB26), GNF76_13370 (A0A6I3WFJ7)
